# Galactose metabolism - Hyphomonadaceae bacterium UKL13-1
KEGG pathway hbc00052
Organism: Hyphomonadaceae bacterium UKL13-1 (Prokaryotes > Bacteria > Alphaproteobacteria > unclassified Hyphomonadaceae)
Genes are placed on KEGG's reference pathway by orthology. The organism may not use every step.
Class: Metabolism > Carbohydrate metabolism

## UDP-Gal biosynthesis, Gal => UDP-Gal (module M00554, complete in this genome)
Step 1: alpha-D-Galactose => alpha-D-Galactose 1-phosphate. ATP + alpha-D-Galactose <=> ADP + alpha-D-Galactose 1-phosphate (R01092, EC 2.7.1.6). Catalysed by galactokinase: AEM38_16095.
Step 2: alpha-D-Galactose 1-phosphate <=> UDP-alpha-D-galactose. UDP-glucose + alpha-D-Galactose 1-phosphate <=> D-Glucose 1-phosphate + UDP-alpha-D-galactose (R00955, EC 2.7.7.12). Catalysed by UDPglucose--hexose-1-phosphate uridylyltransferase: AEM38_16090.

## Further reactions
* UDP-alpha-D-galactose <=> UDP-glucose. UDP-glucose <=> UDP-alpha-D-galactose (R00291, EC 5.1.3.2). Catalysed by UDP-glucose 4-epimerase: AEM38_13035.
* Galactan => D-Galactose. Galactan + H2O <=> D-Galactose + Galactan (R01105, EC 3.2.1.23). Catalysed by beta-galactosidase: AEM38_16100.
* alpha-D-Galactosyl-(1->3)-1D-myo-inositol <=> D-Galactose + myo-Inositol. alpha-D-Galactosyl-(1->3)-1D-myo-inositol + H2O <=> myo-Inositol + D-Galactose (R01194, EC 3.2.1.22). Catalysed by alpha-galactosidase: AEM38_13550.
* Raffinose => Sucrose. Raffinose + H2O <=> D-Galactose + Sucrose (R01103, EC 3.2.1.22). Catalysed by alpha-galactosidase: AEM38_13550.
* Sucrose => D-Glucose + D-Fructose. Sucrose + H2O <=> D-Fructose + D-Glucose (R00801, EC 3.2.1.10, 3.2.1.20). Catalysed by oligo-1,6-glucosidase: AEM38_15080; alpha-glucosidase: AEM38_14440, AEM38_14045.
* Melibiose => D-Galactose + D-Glucose. Melibiose + H2O <=> D-Galactose + D-Glucose (R01101, EC 3.2.1.22). Catalysed by alpha-galactosidase: AEM38_13550.
* Stachyose => D-Galactose + Raffinose. Stachyose + H2O <=> Raffinose + D-Galactose (R03634, EC 3.2.1.22). Catalysed by alpha-galactosidase: AEM38_13550.
* D-Gal alpha 1->6D-Gal alpha 1->6D-Glucose => Melibiose + D-Galactose. D-Gal alpha 1->6D-Gal alpha 1->6D-Glucose + H2O <=> D-Galactose + Melibiose (R05549, EC 3.2.1.22). Catalysed by alpha-galactosidase: AEM38_13550.
* D-Glucose 1-phosphate <=> UDP-glucose. UTP + D-Glucose 1-phosphate <=> Diphosphate + UDP-glucose (R00289, EC 2.7.7.9). Catalysed by UTP--glucose-1-phosphate uridylyltransferase: AEM38_13180.
* D-Glucose 1-phosphate <=> alpha-D-Glucose 6-phosphate (R00959, EC 5.4.2.2). Catalysed by phosphomannomutase / phosphoglucomutase: AEM38_13160.
* 3-beta-D-Galactosyl-sn-glycerol <=> Glycerol + D-Galactose. 3-beta-D-Galactosyl-sn-glycerol + H2O <=> D-Galactose + Glycerol (R01104, EC 3.2.1.22). Catalysed by alpha-galactosidase: AEM38_13550.
* Epimelibiose <=> D-Mannose + D-Galactose. Epimelibiose + H2O <=> D-Mannose + D-Galactose (R01329, EC 3.2.1.22). Catalysed by alpha-galactosidase: AEM38_13550.
* Melibiitol <=> D-Sorbitol + D-Galactose. Melibiitol + H2O <=> D-Sorbitol + D-Galactose (R02926, EC 3.2.1.22). Catalysed by alpha-galactosidase: AEM38_13550.

## Modules complete in this genome
* UDP-Gal biosynthesis, Gal => UDP-Gal (M00554)
